# Arginine and proline metabolism - Actinomyces israelii
KEGG pathway air00330
Organism: Actinomyces israelii (Prokaryotes > Bacteria > Actinomycetota > Actinomyces)
Genes are placed on KEGG's reference pathway by orthology. The organism may not use every step.
Class: Metabolism > Amino acid metabolism

## Proline biosynthesis, glutamate => proline (module M00015, complete in this genome)
1. L-Glutamate => L-Glutamyl 5-phosphate. ATP + L-Glutamate <=> ADP + L-Glutamyl 5-phosphate (R00239, EC 2.7.2.11). Catalysed by glutamate 5-kinase: proB (NCTC12972_01089).
2. L-Glutamyl 5-phosphate => L-Glutamate 5-semialdehyde. L-Glutamate 5-semialdehyde + Orthophosphate + NADP+ <=> L-Glutamyl 5-phosphate + NADPH + H+ (R03313, EC 1.2.1.41). Catalysed by glutamate-5-semialdehyde dehydrogenase: proA (NCTC12972_01087).
3. L-Glutamate 5-semialdehyde <=> (S)-1-Pyrroline-5-carboxylate. L-Glutamate 5-semialdehyde <=> (S)-1-Pyrroline-5-carboxylate + H2O (R03314). Non-enzymatic.
4. (S)-1-Pyrroline-5-carboxylate <=> L-Proline. L-Proline + NADP+ <=> (S)-1-Pyrroline-5-carboxylate + NADPH + H+ (R01251, EC 1.5.1.2). Catalysed by pyrroline-5-carboxylate reductase: proC (NCTC12972_01204).

## Proline degradation, proline => glutamate (module M00970, complete in this genome)
1. L-Proline => (S)-1-Pyrroline-5-carboxylate. L-Proline + Quinone <=> (S)-1-Pyrroline-5-carboxylate + Hydroquinone (R01253, EC 1.5.5.2). Catalysed by RHH-type transcriptional regulator, proline utilization regulon repressor / proline dehydrogenase / delta 1-pyrroline-5-carboxylate dehydrogenase: putA_1 (NCTC12972_00300), putA_2 (NCTC12972_01014).
2. (S)-1-Pyrroline-5-carboxylate <=> L-Glutamate 5-semialdehyde. L-Glutamate 5-semialdehyde <=> (S)-1-Pyrroline-5-carboxylate + H2O (R03314). Non-enzymatic.
3. L-Glutamate 5-semialdehyde => L-Glutamate. L-Glutamate 5-semialdehyde + NADP+ + H2O <=> L-Glutamate + NADPH + H+ (R13148, EC 1.2.1.88). Catalysed by RHH-type transcriptional regulator, proline utilization regulon repressor / proline dehydrogenase / delta 1-pyrroline-5-carboxylate dehydrogenase: putA_1, putA_2.

## Further reactions
- L-Arginine <=> Guanidinoacetate. L-Arginine + Glycine <=> L-Ornithine + Guanidinoacetate (R00565, EC 2.1.4.1). Catalysed by glycine amidinotransferase: strB1_1 (NCTC12972_02110), strB1_2 (NCTC12972_02114).
- (S)-1-Pyrroline-5-carboxylate <=> L-Proline. L-Proline + NAD+ <=> (S)-1-Pyrroline-5-carboxylate + NADH + H+ (R01248, EC 1.5.1.2). Catalysed by pyrroline-5-carboxylate reductase: proC.
- 4-Aminobutanoate => 4-Guanidinobutanoate. L-Arginine + 4-Aminobutanoate <=> L-Ornithine + 4-Guanidinobutanoate (R01989, EC 2.1.4.1). Catalysed by glycine amidinotransferase: strB1_1, strB1_2.
- Creatinine <=> Creatine. Creatinine + H2O <=> Creatine (R01884, EC 3.5.2.10). Catalysed by creatinine amidohydrolase: crnA (NCTC12972_02112).
- L-Glutamate 5-semialdehyde => L-Glutamate. L-Glutamate 5-semialdehyde + NAD+ + H2O <=> L-Glutamate + NADH + H+ (R00245, EC 1.2.1.88). Catalysed by RHH-type transcriptional regulator, proline utilization regulon repressor / proline dehydrogenase / delta 1-pyrroline-5-carboxylate dehydrogenase: putA_1, putA_2.
- (S)-1-Pyrroline-5-carboxylate => L-Glutamate. (S)-1-Pyrroline-5-carboxylate + NAD+ + 2 H2O <=> L-Glutamate + NADH + H+ (R00707, EC 1.2.1.88). Catalysed by RHH-type transcriptional regulator, proline utilization regulon repressor / proline dehydrogenase / delta 1-pyrroline-5-carboxylate dehydrogenase: putA_1, putA_2.
- L-1-Pyrroline-3-hydroxy-5-carboxylate => Hydroxyproline. Hydroxyproline + NAD+ <=> L-1-Pyrroline-3-hydroxy-5-carboxylate + NADH + H+ (R03291, EC 1.5.1.2). Catalysed by pyrroline-5-carboxylate reductase: proC.
- L-1-Pyrroline-3-hydroxy-5-carboxylate => Hydroxyproline. Hydroxyproline + NADP+ <=> L-1-Pyrroline-3-hydroxy-5-carboxylate + NADPH + H+ (R03293, EC 1.5.1.2). Catalysed by pyrroline-5-carboxylate reductase: proC.
- L-4-Hydroxyglutamate semialdehyde => L-erythro-4-Hydroxyglutamate. L-erythro-4-Hydroxyglutamate + NADH + H+ <=> L-4-Hydroxyglutamate semialdehyde + NAD+ + H2O (R05051, EC 1.2.1.88). Catalysed by RHH-type transcriptional regulator, proline utilization regulon repressor / proline dehydrogenase / delta 1-pyrroline-5-carboxylate dehydrogenase: putA_1, putA_2.
- L-erythro-4-Hydroxyglutamate => (4R)-4-Hydroxy-2-oxoglutarate. L-erythro-4-Hydroxyglutamate + 2-Oxoglutarate <=> (4R)-4-Hydroxy-2-oxoglutarate + L-Glutamate (R05052, EC 2.6.1.1). Catalysed by aspartate aminotransferase: NCTC12972_01503.
- L-1-Pyrroline-3-hydroxy-5-carboxylate => L-erythro-4-Hydroxyglutamate. L-1-Pyrroline-3-hydroxy-5-carboxylate + NAD+ + 2 H2O <=> L-erythro-4-Hydroxyglutamate + NADH + H+ (R04444, EC 1.2.1.88). Catalysed by RHH-type transcriptional regulator, proline utilization regulon repressor / proline dehydrogenase / delta 1-pyrroline-5-carboxylate dehydrogenase: putA_1, putA_2.
- L-1-Pyrroline-3-hydroxy-5-carboxylate => L-erythro-4-Hydroxyglutamate. L-1-Pyrroline-3-hydroxy-5-carboxylate + NADP+ + 2 H2O <=> L-erythro-4-Hydroxyglutamate + NADPH + H+ (R04445, EC 1.2.1.88). Catalysed by RHH-type transcriptional regulator, proline utilization regulon repressor / proline dehydrogenase / delta 1-pyrroline-5-carboxylate dehydrogenase: putA_1, putA_2.
- Peptide => L-Proline. Peptide + H2O <=> L-Proline + Peptide (R00135, EC 3.4.11.5). Catalysed by proline iminopeptidase: pip_1 (NCTC12972_00547).

## Modules complete in this genome
- Proline biosynthesis, glutamate => proline (M00015)
- Proline degradation, proline => glutamate (M00970)
